# Aqcoe1G126700 targets

Organism: Aquilegia coerulea
Source: PlantRegMap
Method: promoter scan with the factor's binding motif, no further support

Genes with the motif in their promoter (517):
Aqcoe5G086700 Aqcoe3G104700 Aqcoe3G325100 Aqcoe5G256200 Aqcoe1G473300 Aqcoe3G131900 Aqcoe2G071400 Aqcoe4G175000 Aqcoe7G254100 Aqcoe7G139600 Aqcoe1G081300 Aqcoe7G409400 Aqcoe2G262500 Aqcoe7G359400 Aqcoe4G216900 Aqcoe7G045600 Aqcoe2G424200 Aqcoe7G096700 Aqcoe2G425100 Aqcoe3G347600 Aqcoe2G282600 Aqcoe5G326500 Aqcoe0024s0007 Aqcoe7G115400 Aqcoe5G210700
Aqcoe7G131600 Aqcoe7G055000 Aqcoe3G372600 Aqcoe6G166700 Aqcoe6G183900 Aqcoe3G217800 Aqcoe7G291400 Aqcoe5G333800 Aqcoe2G144800 Aqcoe2G093500 Aqcoe4G117800 Aqcoe2G268800 Aqcoe4G158300 Aqcoe3G439400 Aqcoe3G392800 Aqcoe6G256100 Aqcoe5G293900 Aqcoe4G232500 Aqcoe6G136400 Aqcoe4G228800 Aqcoe3G115400 Aqcoe3G263000 Aqcoe4G018400 Aqcoe3G399600 Aqcoe1G145200
Aqcoe3G332300 Aqcoe1G177900 Aqcoe3G065100 Aqcoe6G021300 Aqcoe4G195800 Aqcoe2G248200 Aqcoe1G071100 Aqcoe2G022600 Aqcoe2G373700 Aqcoe3G322600 Aqcoe3G062800 Aqcoe3G095000 Aqcoe1G457000 Aqcoe5G268800 Aqcoe1G410900 Aqcoe2G202200 Aqcoe5G133400 Aqcoe7G111300 Aqcoe3G314000 Aqcoe1G212500 Aqcoe5G395500 Aqcoe1G037200 Aqcoe1G378500 Aqcoe0331s0001 Aqcoe1G132900
Aqcoe6G136200 Aqcoe3G165100 Aqcoe1G070700 Aqcoe2G005200 Aqcoe2G259300 Aqcoe1G128000 Aqcoe2G062800 Aqcoe3G259200 Aqcoe6G163100 Aqcoe7G310300 Aqcoe7G050800 Aqcoe1G225700 Aqcoe2G034900 Aqcoe6G231500 Aqcoe3G171700 Aqcoe5G030200 Aqcoe6G317900 Aqcoe2G191000 Aqcoe1G410200 Aqcoe7G054100 Aqcoe1G170100 Aqcoe5G088300 Aqcoe6G021400 Aqcoe7G223000 Aqcoe1G496600
Aqcoe2G128500 Aqcoe3G181600 Aqcoe3G279500 Aqcoe7G180300 Aqcoe1G428900 Aqcoe6G100300 Aqcoe2G267200 Aqcoe3G358700 Aqcoe7G152500 Aqcoe7G003100 Aqcoe1602s0002 Aqcoe7G128400 Aqcoe3G319300 Aqcoe1G331800 Aqcoe5G030300 Aqcoe4G247600 Aqcoe6G171500 Aqcoe3G267600 Aqcoe5G214100 Aqcoe3G314900 Aqcoe3G434200 Aqcoe6G114500 Aqcoe2G231500 Aqcoe1G463500 Aqcoe3G379100
Aqcoe3G219300 Aqcoe1G211000 Aqcoe2G391300 Aqcoe7G201600 Aqcoe1G173400 Aqcoe2G211800 Aqcoe6G204000 Aqcoe1G457400 Aqcoe6G172500 Aqcoe7G182700 Aqcoe3G208200 Aqcoe2G409500 Aqcoe7G019700 Aqcoe3G143700 Aqcoe4G081900 Aqcoe5G298400 Aqcoe1G015700 Aqcoe2G322100 Aqcoe7G144900 Aqcoe7G067000 Aqcoe3G007100 Aqcoe3G138000 Aqcoe2G158600 Aqcoe6G185800 Aqcoe4G256500
Aqcoe6G117300 Aqcoe7G059900 Aqcoe4G240000 Aqcoe7G123800 Aqcoe6G210400 Aqcoe6G286100 Aqcoe2G247200 Aqcoe1G089500 Aqcoe6G194000 Aqcoe2G109700 Aqcoe0024s0001 Aqcoe1G239300 Aqcoe7G032300 Aqcoe1G272000 Aqcoe2G125400 Aqcoe3G185200 Aqcoe2G002600 Aqcoe5G256100 Aqcoe5G251600 Aqcoe0127s0003 Aqcoe3G380300 Aqcoe1G222800 Aqcoe7G248300 Aqcoe5G178300 Aqcoe7G408300
Aqcoe2G168700 Aqcoe5G159100 Aqcoe3G062900 Aqcoe5G153600 Aqcoe1G067600 Aqcoe2G055600 Aqcoe5G310600 Aqcoe5G064600 Aqcoe4G071900 Aqcoe3G228600 Aqcoe4G204000 Aqcoe1G473700 Aqcoe4G162700 Aqcoe4G201900 Aqcoe5G431700 Aqcoe2G187500 Aqcoe2G422300 Aqcoe5G177000 Aqcoe1G146200 Aqcoe4G145200 Aqcoe2G249400 Aqcoe4G310200 Aqcoe6G152700 Aqcoe5G465400 Aqcoe1G453100
Aqcoe5G410500 Aqcoe4G211200 Aqcoe3G260700 Aqcoe7G150300 Aqcoe7G002200 Aqcoe2G201600 Aqcoe4G103700 Aqcoe7G019500 Aqcoe5G198900 Aqcoe3G442600 Aqcoe3G335100 Aqcoe5G275500 Aqcoe6G009800 Aqcoe7G297500 Aqcoe5G249600 Aqcoe7G078600 Aqcoe5G460800 Aqcoe3G268200 Aqcoe6G310200 Aqcoe3G308900 Aqcoe5G369800 Aqcoe5G468800 Aqcoe1G460200 Aqcoe3G104800 Aqcoe4G227200
Aqcoe1G450800 Aqcoe2G151100 Aqcoe4G009100 Aqcoe6G141000 Aqcoe3G384100 Aqcoe3G113000 Aqcoe7G200000 Aqcoe2G353800 Aqcoe4G038100 Aqcoe4G226300 Aqcoe2G137500 Aqcoe3G307100 Aqcoe5G242400 Aqcoe5G326400 Aqcoe2G339300 Aqcoe1G236000 Aqcoe1G254500 Aqcoe1G022700 Aqcoe1G325300 Aqcoe2G219100 Aqcoe4G284400 Aqcoe3G104200 Aqcoe3G216800 Aqcoe5G217300 Aqcoe4G259700
Aqcoe7G150200 Aqcoe3G007000 Aqcoe1G017700 Aqcoe4G284500 Aqcoe6G232200 Aqcoe2G399200 Aqcoe7G372800 Aqcoe2G099100 Aqcoe4G313200 Aqcoe3G101500 Aqcoe2G196500 Aqcoe7G069800 Aqcoe3G137500 Aqcoe4G183600 Aqcoe4G304600 Aqcoe7G216100 Aqcoe4G058500 Aqcoe1G103300 Aqcoe3G186100 Aqcoe2G096900 Aqcoe3G010500 Aqcoe2G210700 Aqcoe5G277100 Aqcoe2G171200 Aqcoe5G369900
Aqcoe2G064500 Aqcoe7G335400 Aqcoe1G272500 Aqcoe2G141200 Aqcoe7G096600 Aqcoe7G113900 Aqcoe7G130600 Aqcoe2G433000 Aqcoe5G001000 Aqcoe4G074100 Aqcoe5G026800 Aqcoe3G394500 Aqcoe5G151900 Aqcoe7G003800 Aqcoe1G021800 Aqcoe4G171900 Aqcoe3G140200 Aqcoe1G198800 Aqcoe2G290000 Aqcoe5G465900 Aqcoe4G152700 Aqcoe5G000900 Aqcoe7G299100 Aqcoe6G113700 Aqcoe3G144800
Aqcoe3G227600 Aqcoe3G002500 Aqcoe7G072300 Aqcoe6G174800 Aqcoe6G041800 Aqcoe4G088200 Aqcoe7G078700 Aqcoe1G438100 Aqcoe1G465100 Aqcoe2G402800 Aqcoe4G286100 Aqcoe4G031300 Aqcoe2G150400 Aqcoe1G272100 Aqcoe3G063000 Aqcoe3G197900 Aqcoe4G218500 Aqcoe6G273300 Aqcoe7G298200 Aqcoe6G314100 Aqcoe1G173100 Aqcoe2G351000 Aqcoe5G106300 Aqcoe2G211000 Aqcoe1G328600
Aqcoe2G221300 Aqcoe3G138100 Aqcoe2G243500 Aqcoe4G101500 Aqcoe2G426400 Aqcoe2G129000 Aqcoe2G387900 Aqcoe7G133500 Aqcoe1G076700 Aqcoe6G086600 Aqcoe1G496300 Aqcoe7G076700 Aqcoe1G187800 Aqcoe5G209400 Aqcoe4G139100 Aqcoe1G403700 Aqcoe2G428600 Aqcoe3G337400 Aqcoe3G193500 Aqcoe6G086800 Aqcoe7G024600 Aqcoe5G095500 Aqcoe1G474100 Aqcoe2G005300 Aqcoe6G047200
Aqcoe3G300700 Aqcoe5G105300 Aqcoe7G237600 Aqcoe2G126600 Aqcoe7G155600 Aqcoe5G199500 Aqcoe6G293700 Aqcoe1G373000 Aqcoe4G197900 Aqcoe4G247900 Aqcoe5G072300 Aqcoe3G284000 Aqcoe1G239200 Aqcoe1G275800 Aqcoe3G399500 Aqcoe0158s0001 Aqcoe3G237800 Aqcoe7G048600 Aqcoe6G057500 Aqcoe4G184100 Aqcoe7G353400 Aqcoe5G172100 Aqcoe3G303900 Aqcoe7G103800 Aqcoe7G428200
Aqcoe3G068200 Aqcoe6G300100 Aqcoe1G067700 Aqcoe1G195500 Aqcoe5G323200 Aqcoe5G090200 Aqcoe2G211200 Aqcoe5G135400 Aqcoe6G086500 Aqcoe3G383800 Aqcoe3G251000 Aqcoe1G339200 Aqcoe5G209100 Aqcoe7G046200 Aqcoe5G334200 Aqcoe3G243100 Aqcoe3G145500 Aqcoe6G307900 Aqcoe5G421700 Aqcoe4G205000 Aqcoe3G357700 Aqcoe2G008700 Aqcoe6G207100 Aqcoe3G100700 Aqcoe3G073400
Aqcoe5G019100 Aqcoe5G151100 Aqcoe2G158100 Aqcoe4G275700 Aqcoe5G261300 Aqcoe4G297300 Aqcoe1G237000 Aqcoe1G350800 Aqcoe7G293500 Aqcoe3G037000 Aqcoe1G132400 Aqcoe6G123900 Aqcoe1G214400 Aqcoe3G158200 Aqcoe5G036200 Aqcoe1G089600 Aqcoe1G496500 Aqcoe5G138100 Aqcoe3G314800 Aqcoe4G202000 Aqcoe1G367200 Aqcoe5G247500 Aqcoe5G027400 Aqcoe5G403700 Aqcoe6G000600
Aqcoe1G354100 Aqcoe1G275200 Aqcoe6G041900 Aqcoe5G066300 Aqcoe6G141800 Aqcoe6G132600 Aqcoe2G093700 Aqcoe6G033300 Aqcoe3G140800 Aqcoe2G362400 Aqcoe4G011000 Aqcoe3G037700 Aqcoe2G365900 Aqcoe1G141000 Aqcoe2G201500 Aqcoe3G423800 Aqcoe7G056800 Aqcoe5G315400 Aqcoe3G444400 Aqcoe2G240800 Aqcoe1G059800 Aqcoe6G187800 Aqcoe3G163700 Aqcoe1G360400 Aqcoe7G396000
Aqcoe5G019300 Aqcoe4G306900 Aqcoe2G227900 Aqcoe4G233000 Aqcoe5G261800 Aqcoe5G178600 Aqcoe5G031400 Aqcoe1G501300 Aqcoe5G174800 Aqcoe1G241400 Aqcoe1G179700 Aqcoe3G025200 Aqcoe2G101700 Aqcoe1G017800 Aqcoe5G161000 Aqcoe4G143600 Aqcoe3G430500 Aqcoe7G276500 Aqcoe6G018200 Aqcoe6G216400 Aqcoe3G327300 Aqcoe3G431300 Aqcoe4G235600 Aqcoe1G132300 Aqcoe6G158000
Aqcoe4G023200 Aqcoe4G040400 Aqcoe7G428600 Aqcoe2G025100 Aqcoe4G186600 Aqcoe3G204800 Aqcoe5G032400 Aqcoe6G289300 Aqcoe5G460600 Aqcoe1G494000 Aqcoe2G101400 Aqcoe2G203200 Aqcoe4G312900 Aqcoe5G193500 Aqcoe3G386700 Aqcoe6G259400 Aqcoe5G117500 Aqcoe2G207200 Aqcoe6G177800 Aqcoe7G039600 Aqcoe3G002100 Aqcoe3G365300 Aqcoe6G027200 Aqcoe4G280700 Aqcoe5G426600
Aqcoe6G327300 Aqcoe3G198000 Aqcoe3G346800 Aqcoe3G108200 Aqcoe4G296000 Aqcoe6G186200 Aqcoe6G232900 Aqcoe1G244000 Aqcoe1G424600 Aqcoe5G346400 Aqcoe5G460200 Aqcoe5G027200 Aqcoe5G024900 Aqcoe3G399000 Aqcoe1G369900 Aqcoe3G157400 Aqcoe2G292700
